Organism: Avicennia marina
Source: MapMan bin assignment (PLAZA 5.0)

Genes assigned to this bin (1):
- MSTRG.24060

MapMan bin: Cell wall organisation > cell wall proteins > hydroxyproline-rich glycoprotein activities > extensin activities > extensin glycosylation > extensin serine O-alpha-galactosyltransferase
Identifier: 21.4.1.3.3.1
Parent bin: Cell wall organisation > cell wall proteins > hydroxyproline-rich glycoprotein activities > extensin activities > extensin glycosylation
